Target: Arl3
Organism: Rattus norvegicus (translated from human by orthology)
Identifier: F8WG91

Regulation collected from pathway and interaction resources:
1. A0A0G2JSI8 regulates transcription of Arl3 [HTRIdb; PMID 20610535]
2. Binding partners, no direction known: A0A8I5ZZN6 [HPRD, SPIKE; PMID 16169070]; A6JWI9 [HINT, HPRD, HuRI, IntAct, Lit-BM-17, SPIKE; PMID 10518933, 11980706, 30257685, 33961781, 35271311, 16169070, 18588884, 32296183]; A6JZU2 [BioGRID, HINT, HPRD, Lit-BM-17; PMID 11847227, 16472755, 18588884]; Lrif1 [HPRD, SPIKE; PMID 16169070]; Tle1 [HPRD, SPIKE; PMID 16169070]; Tp53 [HPRD, SPIKE; PMID 16169070, 16713569]; Unc119 [HINT, HPRD, HuRI, IntAct, Lit-BM-17, SPIKE; PMID 11303027, 18588884, 16169070, 32296183, 26186194, 27173435]